One subsystem of 2710587.3 (emmamglass/ProbioticsAndWomensHealth), a genome-scale metabolic model of Pseudomonas iridis: 16 reactions and 29 genes.
The model file names no subsystems; reactions are grouped by the subsystem or pathway that their identifiers have in BiGG, VMH, KEGG or MetaCyc, so a group may be only a fragment of its pathway.
Gene identifiers with a prefix, such as rul:UC8_31030, appear to be sequence matches in KEGG and can belong to other species.

1. (R)-S-Lactoylglutathione methylglyoxal-lyase (isomerizing), EC 4.4.1.5
   (R)-S-Lactoylglutathione <=> 2-Oxopropanal + GSH  (cytosol)
   Genes: rul:UC8_31030 or ppi:YSA_06744 or pkr:AYO71_17645 or gfe:Gferi_15220 or scu:SCE1572_01350 or bme:BMEI0164

2. Glyoxalase Ii, EC 3.1.2.6
   H2O + (R)-S-Lactoylglutathione <=> GSH + H+ + D-Lactate  (cytosol)
   Genes: sck:SCITRI_001462 or pkr:AYO71_13570 or pkr:AYO71_25405

3. D-Lactate Dehydrogenase, EC 1.1.1.28
   D-Lactate + NAD <=> NADH + Pyruvate + H+  (cytosol)
   Genes: pkr:AYO71_23130 or ppx:T1E_3672

4. Malate Dehydrogenase (Oxaloacetate Decarboxylating) (Nadp+), EC 1.1.1.40
   L-Malate + NADP <=> NADPH + CO2 + Pyruvate  (cytosol)
   Genes: pkr:AYO71_04770

5. NTP:pyruvate O2-phosphotransferase, EC 2.7.1.40
   NTP + Pyruvate <=> NDP + Phosphoenolpyruvate + H+  (cytosol)
   Genes: pkr:AYO71_10860 or psil:PMA3_23430

6. Phosphoenolpyruvate Carboxylase, EC 4.1.1.31
   H2O + CO2 + Phosphoenolpyruvate <=> Phosphate + Oxaloacetate + H+  (cytosol)
   Genes: pfo:Pfl01_1069

7. (S)-Malate:(acceptor) oxidoreductase, EC 1.1.5.4
   FAD + L-Malate <=> Oxaloacetate + FADH2  (cytosol)
   Genes: pkr:AYO71_18865 or pkr:AYO71_25500

8. Oxaloacetate Carboxy-Lyase (Pyruvate-Forming), EC 1.1.1.38, 1.1.1.40, 4.1.1.112
   Oxaloacetate + H+ => CO2 + Pyruvate  (cytosol)
   Genes: pkr:AYO71_13380

9. ATP:pyruvate, water phosphotransferase, EC 2.7.9.2
   H2O + ATP + Pyruvate => Phosphate + AMP + Phosphoenolpyruvate + 3 H+  (cytosol)
   Genes: gvi:glr2690 or pfk:PFAS1_20565

10. 'malic' enzyme, EC 1.1.1.38, 1.1.1.39
   NAD + L-Malate <=> NADH + CO2 + Pyruvate  (cytosol)
   Genes: cyi:CBM981_0512

11. Pyruvate:Ubiquinone Oxidoreductase, EC 1.2.5.1
   Ferricytochrome b1 + H2O + Pyruvate <=> Ferrocytochrome b1 + CO2 + Acetate + 2 H+  (cytosol)
   Genes: pkr:AYO71_14665

12. ATP:acetate adenylyltransferase, EC 6.2.1.1
   ATP + Acetate => PPi + Acetyl adenylate  (cytosol)
   Genes: pcon:B0A89_14370 or pkr:AYO71_23485 or pfo:Pfl01_4814 or pkr:AYO71_16375

13. Acetyl Adenylate:Coa Acetyltransferase, EC 6.2.1.1
   CoA + Acetyl adenylate <=> AMP + Acetyl-CoA + H+  (cytosol)
   Genes: pcon:B0A89_14370 or pkr:AYO71_23485 or pfo:Pfl01_4814 or pkr:AYO71_16375

14. Acetyl-CoA hydrolase, EC 3.1.2.1
   H2O + Acetyl-CoA => CoA + Acetate + H+  (cytosol)
   Genes: rle:pRL90030

15. Malate Synthase, EC 2.3.3.9, 4.1.3.2
   H2O + Acetyl-CoA + Glyoxalate => CoA + H+ + L-Malate  (cytosol)
   Genes: pke:DLD99_26445

16. D-Lactaldehyde Dehydrogenase, EC 1.1.1.21, 1.1.1.78, 1.1.1.79
   D-Lactaldehyde + NAD <=> NADH + H+ + 2-Oxopropanal  (cytosol)
   Genes: bpf:BpOF4_16080

Subsystem: Pyruvate metabolism